16bestgem Chordaria linearis: chondroitin sulfate biosynthesis
Organism: Chordaria linearis
3 reactions and 6 genes.

reaction | equation | compartment | EC | gene rule | PMID
3'-phosphoadenylyl-sulfate:chondroitin 4'-sulfotransferase | chondroitin-[core protein] + 3'-phosphoadenylyl-sulfate -> a [chondroitin-sulfate] containing 4-O-sulfo-N-acetylgalactosamine + adenosine 3',5'-bisphosphate + H+ | cytosol | - | (C_linearis_contig4_9731_1 and C_linearis_contig43_10764_1) or (C_linearis_contig115_1632_1 and C_linearis_contig115_1636_1) | -
3'-phosphoadenylyl-sulfate:[dermatan]-4-O-sulfo-N-acetyl-D-galactosamine 6-O-sulfotransferase | a [chondroitin-sulfate] containing 4-O-sulfo-N-acetylgalactosamine + 3'-phosphoadenylyl-sulfate -> a [chondroitin-sulfate] containing 4,6-di-O-sulfo-N-acetyl-D-galactosamine + adenosine 3',5'-bisphosphate + H+ | cytosol | - | C_linearis_contig115_1632_1 and C_linearis_contig115_1636_1 | -
3'-phosphoadenosine 5'-phosphosulfate (PAPS):chondroitin sulfate sulfotransferase | 3'-phosphoadenylyl-sulfate + chondroitin-[core protein] -> adenosine 3',5'-bisphosphate + a [chondroitin-sulfate] containing 6-O-sulfo-N-acetylgalactosamine + H+ | cytosol | - | (C_linearis_contig7_14555_1) or (C_linearis_contig20_5169_1) | -

Genes: C_linearis_contig4_9731_1, C_linearis_contig43_10764_1, C_linearis_contig115_1632_1, C_linearis_contig115_1636_1, C_linearis_contig7_14555_1, C_linearis_contig20_5169_1